One subsystem of EMBL GEMs Comamonas composti DSM 21721, a genome-scale metabolic model of Comamonas composti DSM 21721: 3 reactions and 1 gene.
The model file names no subsystems; reactions are grouped by the subsystem or pathway that their identifiers have in BiGG, VMH, KEGG or MetaCyc, so a group may be only a fragment of its pathway.

reaction | equation | compartment | EC | gene rule | PMID
Dihydroneopterin aldolase | Dihydroneopterin => Glycolaldehyde + 2 Amino 4 hydroxy 6 hydroxymethyl 7 8 dihydropteridine | cytosol | - | - | -
Dihydropteroate synthase | 4-Aminobenzoate + 2 Amino 4 hydroxy 6 hydroxymethyl 7 8 dihydropteridine => Dihydropteroate + H2O | cytosol | - | WP_027015826.1 | -
PABB | Chorismate + Ammonium => 4-amino-4-deoxychorismate + H2O | cytosol | 2.6.1.85 | - | -

Subsystem: Folate biosynthesis